Organism: Micromonospora pisi. Proteins placed by automatic annotation (unreviewed entries).

Sub-pathway: CDP-diacylglycerol from sn-glycerol 3-phosphate
Step 3 of 3: phosphatidate cytidylyltransferase (EC 2.7.7.41). Genes: BDK92_5151 (A0A495JP46)
  a 1,2-diacyl-sn-glycero-3-phosphate + CTP + H(+) = a CDP-1,2-diacyl-sn-glycerol + diphosphate [RHEA:16229]

Pathway: CDP-diacylglycerol biosynthesis (phospholipid metabolism) in Micromonospora pisi.
